A KEGG organism pathway
Organism: Corynebacterium sphenisci (Prokaryotes > Bacteria > Actinomycetota > Corynebacterium)
Projected from a reference pathway through KEGG orthologs, so not all of it need apply to this organism.

## Reaction sequence 1 (genes listed for only part of it)
(1) Chorismate <=> Isochorismate (R01717, EC 5.4.4.2). Catalysed by isochorismate synthase: CSPHI_01665.
(2) Isochorismate => 2-Succinyl-5-enolpyruvyl-6-hydroxy-3-cyclohexene-1-carboxylate. Reaction R08165. No gene is listed for this step.
(3) 2-Succinyl-5-enolpyruvyl-6-hydroxy-3-cyclohexene-1-carboxylate => (1R,6R)-6-Hydroxy-2-succinylcyclohexa-2,4-diene-1-carboxylate. Reaction R08166. No gene is listed for this step.
(4) (1R,6R)-6-Hydroxy-2-succinylcyclohexa-2,4-diene-1-carboxylate => 2-Succinylbenzoate. 2-Succinylbenzoate + H2O <=> (1R,6R)-6-Hydroxy-2-succinylcyclohexa-2,4-diene-1-carboxylate (R04031, EC 4.2.1.113). Catalysed by o-succinylbenzoate synthase: CSPHI_01280.
(5) 2-Succinylbenzoate => 2-Succinylbenzoyl-CoA. ATP + 2-Succinylbenzoate + CoA <=> AMP + Diphosphate + 2-Succinylbenzoyl-CoA (R04030, EC 6.2.1.26). Catalysed by o-succinylbenzoate---CoA ligase: CSPHI_01260.
(6) 2-Succinylbenzoyl-CoA <=> 1,4-Dihydroxy-2-naphthoyl-CoA. 2-Succinylbenzoyl-CoA <=> 1,4-Dihydroxy-2-naphthoyl-CoA + H2O (R07263, EC 4.1.3.36). Catalysed by naphthoate synthase: CSPHI_01275.
(7) 1,4-Dihydroxy-2-naphthoyl-CoA => 1,4-Dihydroxy-2-naphthoate. 1,4-Dihydroxy-2-naphthoyl-CoA + H2O <=> 1,4-Dihydroxy-2-naphthoate + CoA (R07262, EC 3.1.2.28). Catalysed by 1,4-dihydroxy-2-naphthoyl-CoA hydrolase: CSPHI_06905.
(8) 1,4-Dihydroxy-2-naphthoate + all-trans-Polyprenyl diphosphate => Demethylmenaquinol. all-trans-Polyprenyl diphosphate + 1,4-Dihydroxy-2-naphthoate <=> Demethylmenaquinol + Diphosphate + CO2 (R10757, EC 2.5.1.74). Catalysed by 1,4-dihydroxy-2-naphthoate polyprenyltransferase: CSPHI_01255.
(9) Demethylmenaquinol => Menaquinol. Demethylmenaquinol + S-Adenosyl-L-methionine <=> Menaquinol + S-Adenosyl-L-homocysteine (R09736, EC 2.1.1.163). Catalysed by demethylmenaquinone methyltransferase / 2-methoxy-6-polyprenyl-1,4-benzoquinol methylase: CSPHI_01300.

## Further reactions
* 2-Methoxy-6-all-trans-polyprenyl-1,4-benzoquinol => 5-Methoxy-2-methyl-3-(all-trans-polyprenyl)benzene-1,4-diol. S-Adenosyl-L-methionine + 2-Methoxy-6-all-trans-polyprenyl-1,4-benzoquinol <=> S-Adenosyl-L-homocysteine + 5-Methoxy-2-methyl-3-(all-trans-polyprenyl)benzene-1,4-diol (R09737, EC 2.1.1.201). Catalysed by demethylmenaquinone methyltransferase / 2-methoxy-6-polyprenyl-1,4-benzoquinol methylase: CSPHI_01300.
* 2-Polyprenyl-6-methoxy-1,4-benzoquinone + S-Adenosyl-L-methionine <=> 2-Polyprenyl-3-methyl-6-methoxy-1,4-benzoquinone + S-Adenosyl-L-homocysteine (R08774). Catalysed by demethylmenaquinone methyltransferase / 2-methoxy-6-polyprenyl-1,4-benzoquinol methylase: CSPHI_01300.

## Compounds on the reference map, across all species
L-Tyrosine; 4-Hydroxybenzoate; p-Coumaroyl-CoA; Chorismate; Geranyl diphosphate; Geranylgeranyl diphosphate; Ubiquinol; Ubiquinone; trans-Cinnamate; Homogentisate; 4-Coumarate; Menaquinone; Isochorismate; 3-(4-Hydroxyphenyl)pyruvate; Phylloquinone; alpha-Tocopherol; gamma-Tocopherol; 2-Succinylbenzoate; 4-Hydroxybenzoyl-CoA; 2-Succinylbenzoyl-CoA; Phylloquinol; 1,4-Dihydroxy-2-naphthoate; (R)-3-(4-Hydroxyphenyl)lactate; 4-(beta-D-Glucosyloxy)benzoate; all-trans-Nonaprenyl diphosphate; Phytyl diphosphate; 2-Polyprenylphenol; (1R,6R)-6-Hydroxy-2-succinylcyclohexa-2,4-diene-1-carboxylate; Menaquinol; all-trans-Polyprenyl diphosphate; 4-Hydroxy-3-polyprenylbenzoate; Vitamin K1 epoxide; Spirodilactone; Geranylhydroquinone; 2-Phytyl-1,4-naphthoquinone; delta-Tocopherol; beta-Tocopherol; alpha-Tocotrienol; beta-Tocotrienol; gamma-Tocotrienol; delta-Tocotrienol; 1,4-Dihydroxy-2-naphthoyl-CoA; 2-Methyl-6-phytylquinol; 2,3-Dimethyl-5-phytylquinol; 2-Succinyl-5-enolpyruvyl-6-hydroxy-3-cyclohexene-1-carboxylate; Plastoquinol-9; Futalosine; Dehypoxanthine futalosine; Cyclic dehypoxanthine futalosine; 1,4-Dihydroxy-6-naphthoate; Shikonin; 2-Polyprenyl-6-hydroxyphenol; 2-Polyprenyl-6-methoxyphenol; 3,4-Dihydroxy-5-polyprenylbenzoate; 3-Methoxy-4-hydroxy-5-polyprenylbenzoate; 2-Polyprenyl-3-methyl-6-methoxy-1,4-benzoquinone; 2-Polyprenyl-3-methyl-5-hydroxy-6-methoxy-1,4-benzoquinone; 2-Methyl-6-solanyl-1,4-benzoquinol; Geranyl-hydroxybenzoate; 3''-Hydroxy-geranylhydroquinone; Deoxyshikonin; Dihydroechinofuran; Dihydroshikonofuran; Demethylmenaquinol; 2-Methoxy-6-all-trans-polyprenyl-1,4-benzoquinol; 5-Methoxy-2-methyl-3-(all-trans-polyprenyl)benzene-1,4-diol; 2,3-Epoxymenaquinone; 6-Geranylgeranyl-2-methylbenzene-1,4-diol; 6-Geranylgeranyl-2,3-dimethylbenzene-1,4-diol; 3-[(1-Carboxyvinyl)oxy]benzoate; 6-Amino-6-deoxyfutalosine; Demethylphylloquinol; 3-Demethylubiquinol; 2-Carboxy-1,4-naphthoquinone

This pathway is Ubiquinone and other terpenoid-quinone biosynthesis - Corynebacterium sphenisci.
KEGG pathway csph00130
Class: Metabolism > Metabolism of cofactors and vitamins

Ubiquinone (UQ), also called coenzyme Q, and plastoquinone (PQ) are electron carriers in oxidative phosphorylation and photosynthesis, respectively. The quinoid nucleus of ubiquinone is derived from the shikimate pathway; 4-hydroxybenzoate is directly formed from chorismate in bacteria, while it can be formed from either chorismate or tyrosine in yeast. The following biosynthesis of terpenoid moiety involves reactions of prenylation, decarboxylation, and three hydroxylations alternating with three methylations. The order of these reactions are somewhat different between bacteria and yeast. Phylloquinone (vitamin K1), menaquinone (vitamin K2), and tocopherol (vitamin E) are fat-soluble vitamins. Phylloquinone is a compound present in all photosynthetic plants serving as a cofactor for photosystem I-mediated electron transport. Menaquinone is an obligatory component of the electron-transfer pathway in bacteria.

## Related pathways
* Oxidative phosphorylation; Phenylalanine, tyrosine and tryptophan biosynthesis; Terpenoid backbone biosynthesis
